One subsystem of AGORA2 Clostridium bolteae WAL 14578, a genome-scale metabolic model of Clostridium bolteae WAL 14578, version 2.01: 28 reactions and 21 genes.

reaction | equation | compartment | EC | gene rule | PMID
Cobinamide adenyltransferase | ATP + Cobinamide + H+ <-> Adenosyl cobinamide + triphosphate(5-) | cytosol | 2.5.1.17 | HMPREF9472_RS25930 or HMPREF9472_RS00770 | -
Adenosyl cobinamide kinase | Adenosyl cobinamide + ATP -> Adenosyl cobinamide phosphate + ADP + H+ | cytosol | 2.7.1.156 | HMPREF9472_RS00305 | -
Adenosyl cobinamide phosphate guanyltransferase | Adenosyl cobinamide phosphate + GTP + H+ -> Adenosine-GDP-cobinamide + Diphosphate | cytosol | 2.7.1.156 | HMPREF9472_RS00305 | -
Adenosylcobalamin 5-phosphate synthase | Adenosine-GDP-cobinamide + N1-(alpha-D-ribosyl)-5,6-dimethylbenzimidazole -> Adenosylcobalamin + GMP + H+ | cytosol | 3.1.3.73 | HMPREF9472_RS00310 | -
cob(I)alamin adenosyltransferase | ATP + Cob(I)alamin + H+ <-> Adenosylcobalamin + triphosphate(5-) | cytosol | 2.5.1.17 | HMPREF9472_RS00770 or HMPREF9472_RS25930 | -
Adenosyl cobinamide kinase (GTP) | Adenosyl cobinamide + GTP -> Adenosyl cobinamide phosphate + GDP + H+ | cytosol | 2.7.1.156 | HMPREF9472_RS00305 | -
NADH cobIIalamin oxidoreductase | 2 Cob(I)alamin + H+ + NAD+ <-> 2 Cob(II)alamin + NADH | cytosol | 1.16.1.4 | HMPREF9472_RS19230 | -
precorrin-4 C11-methyltransferase | S-Adenosyl-L-methionine + cobalt-precorrin 4 -> S-Adenosyl-L-homocysteine + cobalt-precorrin 5 + H+ | cytosol | 2.1.1.133 | HMPREF9472_RS00280 | -
S adenosyl L methionine precorrin 1 C methyltransferase | S-Adenosyl-L-methionine + Precorrin 1 <-> S-Adenosyl-L-homocysteine + dihydrosirohydrochlorin | cytosol | - | HMPREF9472_RS02885 or HMPREF9472_RS02875 | -
S adenosyl L methionine uroporphyrinogen III C methyltransferase | S-Adenosyl-L-methionine + Uroporphyrinogen III <-> S-Adenosyl-L-homocysteine + H+ + Precorrin 1 | cytosol | - | HMPREF9472_RS02885 or HMPREF9472_RS02875 | -
sirohydrochlorin dehydrogenase (NAD) | dihydrosirohydrochlorin + NAD+ -> H+ + NADH + sirohydrochlorin | cytosol | 1.3.1.76, 2.1.1.107 | HMPREF9472_RS02885 | -
sirohydrochlorin cobaltochelatase, irreversible | Co2+ + sirohydrochlorin -> cobalt-precorrin 2 + H+ | cytosol | 4.99.1.3 | HMPREF9472_RS26940 | -
precorrin-2 C20-methyltransferase | S-Adenosyl-L-methionine + cobalt-precorrin 2 -> S-Adenosyl-L-homocysteine + cobalt-precorrin 3 + H+ | cytosol | 2.1.1.130 | HMPREF9472_RS26905 | -
sirohydrochlorin ferrochelatase | Fe2+ + sirohydrochlorin -> 3 H+ + Siroheme | cytosol | 2.1.1.107, 1.3.1.76, 4.99.1.4 | HMPREF9472_RS02885 | -
Precorrin-5 C1-methyltransferase, step 1 | cobalt-precorrin 5 + H2O -> Acetaldehyde + Cobalt-precorrin-5b + H+ | cytosol | - | HMPREF9472_RS00270 | -
Precorrin-5 C1-methyltransferase, step 2 | S-Adenosyl-L-methionine + Cobalt-precorrin-5b -> S-Adenosyl-L-homocysteine + cobalt-precorrin 6 | cytosol | - | HMPREF9472_RS00275 | -
precorrin-6Y C5,15-methyltransferase (decarboxylating) | 2 S-Adenosyl-L-methionine + cobalt-dihydro-precorrin 6 -> 2 S-Adenosyl-L-homocysteine + CO2 + cobalt-precorrin 8 + H+ | cytosol | 2.1.1.132 | HMPREF9472_RS00290 | -
precorrin-8X methylmutase | cobalt-precorrin 8 <-> Cobyrinate | cytosol | 5.4.1.2 | HMPREF9472_RS00335 | -
Cob(II)yrinate a,c-diamide synthase (glutamine-hydrolysing) | 2 ATP + Cobyrinate + 2 L-glutamine + H2O -> 2 ADP + Cob(II)yrinate a,c diamide + 2 L-glutamate + H+ + Diphosphate | cytosol | 6.3.1.- | HMPREF9472_RS00295 | -
Oxygen Independent coproporphyrinogen-III oxidase | 2 S-Adenosyl-L-methionine + Coproporphyrinogen III -> 2 CO2 + 2 5-Deoxyadenosine + 2 L-methionine + Protoporphyrinogen IX | cytosol | 1.3.99.22 | - | -
cob(I)yrinic acid a,c-diamide adenosyltransferase | ATP + Cob(I)yrinate a,c diamide + H+ -> Adenosyl cobyrinate diamide + triphosphate(5-) | cytosol | 2.5.1.17 | HMPREF9472_RS25930 or HMPREF9472_RS00770 | -
adenosylcobyric acid synthase (glutamine-hydrolysing) | Adenosyl cobyrinate diamide + 4 ATP + 4 L-glutamine + 4 H2O -> adenosyl-cobyric acid + 4 ADP + 4 L-glutamate + 4 H+ + 4 phosphate | cytosol | 6.3.5.10 | HMPREF9472_RS00330 | -
adenosylcobinamide-phosphate synthase | adenosyl-cobyric acid + 1-Aminopropan-2-ol + ATP -> Adenosyl cobinamide + ADP + H+ + phosphate | cytosol | 6.3.1.10 | HMPREF9472_RS00320 | -
adenosylcobinamide-phosphate synthase | adenosyl-cobyric acid + D-1-Aminopropan-2-ol O-phosphate + ATP -> Adenosyl cobinamide phosphate + ADP + H+ + phosphate | cytosol | 6.3.1.10 | HMPREF9472_RS00320 | -
precorrin-6A reductase | H+ + NADPH + Precorrin 6A -> NADP+ + Precorrin 6B | cytosol | 1.3.1.54 | HMPREF9472_RS00285 | -
precorrin-6Y C5,15-methyltransferase (decarboxylating) | 2 S-Adenosyl-L-methionine + Precorrin 6B -> 2 S-Adenosyl-L-homocysteine + CO2 + 2 H+ + Precorrin 8 | cytosol | 2.1.1.132 | HMPREF9472_RS00290 or HMPREF9472_RS00290 | -
alpha-ribazole 5-phosphate phosphatase | N1-(5-Phospho-alpha-D-ribosyl)-5,6-dimethylbenzimidazole + H2O -> phosphate + N1-(alpha-D-ribosyl)-5,6-dimethylbenzimidazole | cytosol | 3.1.3.- | HMPREF9472_RS07775 or HMPREF9472_RS03100 | -
threonine-phosphate decarboxylase | H+ + L-Threonine O-3-phosphate -> D-1-Aminopropan-2-ol O-phosphate + CO2 | cytosol | 4.1.1.81 | HMPREF9472_RS00325 | -

Subsystem: Vitamin B12 metabolism